Organism: Lentibacter algarum. Proteins placed by automatic annotation (unreviewed entries).

Sub-pathway: UDP from UMP (UMPK route)
Step 1 of 1: UMP kinase (EC 2.7.4.22). Genes: pyrH (SAMN05444486_102677, A0A1H3KPT5)
  UMP + ATP = UDP + ADP [RHEA:24400]

Sub-pathway: CTP from UDP
Step 2 of 2: CTP synthase (glutamine hydrolyzing) (EC 6.3.4.2). Genes: pyrG (SAMN05444486_102418, A0A1H3K9G3)
  UTP + L-glutamine + ATP + H2O = CTP + L-glutamate + ADP + phosphate + 2 H(+) [RHEA:26426]
  L-glutamine + H2O = L-glutamate + NH4(+) [RHEA:15889]
  UTP + NH4(+) + ATP = CTP + ADP + phosphate + 2 H(+) [RHEA:16597]

Pathway: CTP biosynthesis via de novo pathway (pyrimidine metabolism) in Lentibacter algarum.
